# Photosynthesis > photophosphorylation > photosystem II > assembly > assembly factor (HCF243)

Organism: Oropetium thomaeum
Source: MapMan bin assignment (PLAZA 5.0)

Genes assigned to this bin (1):
- Ot_Chr2_g06254

Identifier: 1.1.1.3.6
Parent bin: Photosynthesis > photophosphorylation > photosystem II > assembly
